Protein biosynthesis > organelle machinery > mitochondrial ribosome > large ribosomal subunit proteome > component mtRPL4
Triticum turgidum, MapMan bin assignment (PLAZA 5.0)

Identifier: 17.7.1.1.5
Parent bin: Protein biosynthesis > organelle machinery > mitochondrial ribosome > large ribosomal subunit proteome

Genes assigned to this bin (4):
TRITD5Av1G149430, TRITD5Bv1G138650, TRITD6Av1G018510, TRITD6Bv1G026670
